Teichoic acid biosynthesis - Paraburkholderia largidicola
KEGG pathway plad00552
Organism: Paraburkholderia largidicola (Prokaryotes > Bacteria > Betaproteobacteria > Paraburkholderia)
Projected from a reference pathway through KEGG orthologs, so not all of it need apply to this organism.
Only part of this genome's gene assignments is listed here.
Class: Metabolism > Glycan biosynthesis and metabolism

[Reactions]
  di-trans,poly-cis-Undecaprenyl diphosphate => di-trans,poly-cis-Undecaprenyl phosphate. di-trans,poly-cis-Undecaprenyl diphosphate + H2O <=> di-trans,poly-cis-Undecaprenyl phosphate + Orthophosphate (R05627, EC 3.6.1.27). Catalysed by undecaprenyl-diphosphatase: uppP (PPGU16_06670), uppP1 (PPGU16_09760).
